AMP biosynthesis via salvage pathway in Vreelandella maris

Class: Purine metabolism. Proteins placed by automatic annotation (unreviewed entries).

Sub-pathway: AMP from ADP
Step 1 of 1: adenylate kinase (EC 2.7.4.3). Genes: adk (HUO07_03155, A0A7Y6V7S2)
  AMP + ATP = 2 ADP [RHEA:12973]

Sub-pathway: AMP from adenine
Step 1 of 1: adenine phosphoribosyltransferase (EC 2.4.2.7). Genes: apt (HUO07_11725, A0A7Y6V8Z0)
  AMP + diphosphate = 5-phospho-alpha-D-ribose 1-diphosphate + adenine [RHEA:16609]
